# Pinene, camphor and geraniol degradation - Bacillus zhangzhouensis
KEGG pathway bzh00907
Organism: Bacillus zhangzhouensis (Prokaryotes > Bacteria > Bacilli > Bacillus)
Derived from the reference map by orthology, which does not show that the pathway is active here.
Only part of this genome's gene assignments is listed here.
Class: Metabolism > Metabolism of terpenoids and polyketides

Reactions
  7-Methyl-3-oxo-6-octenoyl-CoA => 5-Methylhex-4-enoyl-CoA. 7-Methyl-3-oxo-6-octenoyl-CoA + CoA <=> 5-Methylhex-4-enoyl-CoA + Acetyl-CoA (R08091, EC 2.3.1.16). Catalysed by acetyl-CoA acyltransferase: NF868_13865.
  5-Methyl-3-oxo-4-hexenoyl-CoA => 3-Methylcrotonyl-CoA. 5-Methyl-3-oxo-4-hexenoyl-CoA + CoA <=> 3-Methylcrotonyl-CoA + Acetyl-CoA (R08095, EC 2.3.1.16). Catalysed by acetyl-CoA acyltransferase: NF868_13865.
